Fatty acid biosynthesis in Leptospira weilii str. UI 13098

Class: Lipid metabolism. Proteins placed by automatic annotation (unreviewed entries).

Member: 3-oxoacyl-[acyl-carrier-protein] reductase (EC 1.1.1.100). Genes: fabG (LEP1GSC108_3668, M6Q1D0)
  a (3R)-hydroxyacyl-[ACP] + NADP(+) = a 3-oxoacyl-[ACP] + NADPH + H(+) [RHEA:17397]
Other members. Genes: LEP1GSC108_3016 (M6Q4N3), acpP (LEP1GSC108_3665, M6Q8Y9)
